UMP biosynthesis via de novo pathway in Anaerobacillus isosaccharinicus

Class: Pyrimidine metabolism. Proteins placed by automatic annotation (unreviewed entries).

Sub-pathway: (S)-dihydroorotate from bicarbonate
Step 1 of 3: carbamoyl-phosphate synthase (glutamine-hydrolyzing) (EC 6.3.5.5); glutaminase (EC 3.5.1.2). Genes: carA (AWH56_015500, A0A1S2L9W8), carA (AWH56_016935, A0A1S2M787)
  hydrogencarbonate + L-glutamine + 2 ATP + H2O = carbamoyl phosphate + L-glutamate + 2 ADP + phosphate + 2 H(+) [RHEA:18633]
  L-glutamine + H2O = L-glutamate + NH4(+) [RHEA:15889]
Step 1 of 3: carbamoyl-phosphate synthase (glutamine-hydrolyzing) (EC 6.3.5.5); carbamoyl-phosphate synthase (ammonia) (EC 6.3.4.16). Genes: carB (AWH56_015505, A0A1S2L7S7), carB (AWH56_016940, A0A1S2M7V8)
  hydrogencarbonate + L-glutamine + 2 ATP + H2O = carbamoyl phosphate + L-glutamate + 2 ADP + phosphate + 2 H(+) [RHEA:18633]
  hydrogencarbonate + NH4(+) + 2 ATP = carbamoyl phosphate + 2 ADP + phosphate + 2 H(+) [RHEA:18029]
Step 2 of 3: aspartate carbamoyltransferase (EC 2.1.3.2). Genes: pyrB (AWH56_016925, A0A1S2M7V6)
  carbamoyl phosphate + L-aspartate = N-carbamoyl-L-aspartate + phosphate + H(+) [RHEA:20013]
Step 3 of 3: dihydroorotase (EC 3.5.2.3). Genes: pyrC (AWH56_016930, A0A1S2M703)
  (S)-dihydroorotate + H2O = N-carbamoyl-L-aspartate + H(+) [RHEA:24296]

Sub-pathway: orotate from (S)-dihydroorotate (NAD(+) route)
Step 1 of 1: dihydroorotate dehydrogenase (NAD(+)) (EC 1.3.1.14). Genes: pyrD (AWH56_016950, A0A1S2M793)
  (S)-dihydroorotate + NAD(+) = orotate + NADH + H(+) [RHEA:13513]
  (S)-dihydroorotate + A = orotate + AH2 [RHEA:18073]

Sub-pathway: UMP from orotate
Step 1 of 2: orotate phosphoribosyltransferase (EC 2.4.2.10). Genes: pyrE (AWH56_016960, A0A1S2M7N3)
  orotidine 5'-phosphate + diphosphate = orotate + 5-phospho-alpha-D-ribose 1-diphosphate [RHEA:10380]
Step 2 of 2: orotidine-5'-phosphate decarboxylase (EC 4.1.1.23). Genes: pyrF (AWH56_016955, A0A1S2M9Q5)
  orotidine 5'-phosphate + H(+) = UMP + CO2 [RHEA:11596]

Not placed at a step:
Other members. Genes: pyrK (AWH56_016945, A0A1S2M759)
